L-cysteine biosynthesis in Kumtagia ephedrae

Class: Amino-acid biosynthesis. Proteins placed by automatic annotation (unreviewed entries).

Sub-pathway: L-cysteine from L-serine
Step 1 of 2: serine O-acetyltransferase (EC 2.3.1.30). Genes: cysE (C7I84_28725, A0A2P7RJB3)
  L-serine + acetyl-CoA = O-acetyl-L-serine + CoA [RHEA:24560]
